Histidine metabolism in Pseudomonas aeruginosa 2 1 26
Subsystem of AGORA2 Pseudomonas aeruginosa 2 1 26, a genome-scale metabolic model of Pseudomonas aeruginosa 2 1 26, version 2.01. It holds 18 reactions and 31 genes.
Reactions are grouped by the subsystem they have in other AGORA2 strains.

- ATP + 5-Phospho-alpha-D-ribose 1-diphosphate -> Diphosphate + 1-(5-Phosphoribosyl)-ATP in the cytoplasm. ATP phosphoribosyltransferase (EC 2.4.2.17), encoded by HMPREF1030_RS17885 or HMPREF1030_RS31945. MetaNetX MNXR68424.
- Water + 1-(5-Phosphoribosyl)-ATP -> proton + Diphosphate + 1-(5-Phosphoribosyl)-AMP in the cytoplasm. phosphoribosyl-ATP pyrophosphatase (EC 3.6.1.31), encoded by HMPREF1030_RS18540. MetaNetX MNXR4426.
- Water + 1-(5-Phosphoribosyl)-AMP -> 1-(5-Phosphoribosyl)-5-[(5-phosphoribosylamino)methylideneamino]imidazole-4-carboxamide in the cytoplasm. phosphoribosyl-AMP cyclohydrolase (EC 3.5.4.19), encoded by HMPREF1030_RS18535. MetaNetX MNXR4424.
- 1-(5-Phosphoribosyl)-5-[(5-phosphoribosylamino)methylideneamino]imidazole-4-carboxamide <-> 5-[(5-phospho-1-deoxyribulos-1-ylamino)methylideneamino]-1-(5-phosphoribosyl)imidazole-4-carboxamide in the cytoplasm. 1-(5-phosphoribosyl)-5-[(5-phosphoribosylamino)methylideneamino)imidazole-4-carboxamide isomerase (EC 5.3.1.16), encoded by HMPREF1030_RS18905. MetaNetX MNXR4439.
- L-glutamine + 5-[(5-phospho-1-deoxyribulos-1-ylamino)methylideneamino]-1-(5-phosphoribosyl)imidazole-4-carboxamide -> 5-Amino-1-(5-Phospho-D-ribosyl)imidazole-4-carboxamide + D-erythro-1-(Imidazol-4-yl)glycerol 3-phosphate + L-glutamate + proton in the cytoplasm. Imidazole-glycerol-3-phosphate synthase (EC 2.4.2.-), encoded by HMPREF1030_RS18900 or HMPREF1030_RS18915. MetaNetX MNXR31741.
- D-erythro-1-(Imidazol-4-yl)glycerol 3-phosphate -> Water + 3-(Imidazol-4-yl)-2-oxopropyl phosphate in the cytoplasm. imidazoleglycerol-phosphate dehydratase (EC 4.2.1.19), encoded by HMPREF1030_RS18920. MetaNetX MNXR3090.
- 2-Oxoglutarate + L-Histidinol phosphate <-> L-glutamate + 3-(Imidazol-4-yl)-2-oxopropyl phosphate in the cytoplasm. Histidinol-phosphate aminotransferase (EC 2.6.1.9), encoded by (HMPREF1030_RS31960 or HMPREF1030_RS31955) and HMPREF1030_RS12660. MetaNetX MNXR31722.
- Water + N-Formyl-L-glutamate <-> Formate + L-glutamate in the cytoplasm. Nforglu[c] amidohydrolase (EC 3.5.1.68), encoded by HMPREF1030_RS18655. MetaNetX MNXR31971.
- Water + L-Histidinol phosphate -> L-Histidinol + hydrogenphosphate in the cytoplasm. histidinol-phosphatase (EC 3.1.3.15), encoded by HMPREF1030_RS33875. MetaNetX MNXR2969.
- L-Histidinol + Nicotinamide adenine dinucleotide <-> proton + L-Histidinal + Nicotinamide adenine dinucleotide - reduced in the cytoplasm. L-histidinol:NAD+ oxidoreductase, encoded by HMPREF1030_RS31950. MetaNetX MNXR58251.
- Water + L-Histidinal + Nicotinamide adenine dinucleotide -> 2 proton + L-histidine + Nicotinamide adenine dinucleotide - reduced in the cytoplasm. L-histidinal:NAD+ oxidoreductase, encoded by HMPREF1030_RS31950. MetaNetX MNXR59227.
- L-histidine -> Ammonium + Urocanate in the cytoplasm. Histidase (EC 4.3.1.3), encoded by HMPREF1030_RS18690 or HMPREF1030_RS18665. MetaNetX MNXR83116.
- Water + Urocanate -> 4-Imidazolone-5-propanoate in the cytoplasm. Urocanase (EC 4.2.1.49), encoded by HMPREF1030_RS18700. KEGG R02914; MetaNetX MNXR105150.
- 4-Imidazolone-5-propanoate + Water -> N-Formimidoyl-L-glutamate + proton in the cytoplasm. Imidazolonepropionase (EC 3.5.2.7), encoded by HMPREF1030_RS18660. Rhea 23663; KEGG R02288; MetaNetX MNXR100896.
- N-Formimidoyl-L-glutamate + Water + proton -> Formamide + L-glutamate in the cytoplasm. formimidoylglutamase (EC 3.5.3.8), encoded by HMPREF1030_RS12610. MetaNetX MNXR33152.
- N-Formimidoyl-L-glutamate + Water + proton <-> N-Formyl-L-glutamate + Ammonium in the cytoplasm. N-Formimino-L-glutamate iminohydrolase (EC 3.5.3.8), encoded by HMPREF1030_RS18730. MetaNetX MNXR93753.
- Water + imidazole-4-acetaldehyde + Nicotinamide adenine dinucleotide -> 2 proton + imidazol-4-ylacetate + Nicotinamide adenine dinucleotide - reduced in the cytoplasm. Imidazole Acetaldeyde Dehydrogenase (EC 1.2.1.3), encoded by HMPREF1030_RS30470 or HMPREF1030_RS07535 or HMPREF1030_RS29790 or HMPREF1030_RS07530 or HMPREF1030_RS25005 or HMPREF1030_RS19785 or HMPREF1030_RS08335 or HMPREF1030_RS24270. Rhea 31062; KEGG R04065; MetaNetX MNXR95745.
- Water + Indole-3-acetamide -> indole-3-acetate + Ammonium in the cytoplasm. iad[c] amidohydrolase (EC 3.5.1.4), encoded by HMPREF1030_RS11585 or HMPREF1030_RS09485 or HMPREF1030_RS10505. MetaNetX MNXR81679.

Genes: HMPREF1030_RS17885, HMPREF1030_RS31945, HMPREF1030_RS12610, HMPREF1030_RS18690, HMPREF1030_RS18665, HMPREF1030_RS31950, HMPREF1030_RS33875, HMPREF1030_RS31960, HMPREF1030_RS31955, HMPREF1030_RS12660, HMPREF1030_RS18900, HMPREF1030_RS18915, HMPREF1030_RS18920, HMPREF1030_RS30470, HMPREF1030_RS07535, HMPREF1030_RS29790, HMPREF1030_RS07530, HMPREF1030_RS25005, HMPREF1030_RS19785, HMPREF1030_RS08335, HMPREF1030_RS24270, HMPREF1030_RS11585, HMPREF1030_RS09485, HMPREF1030_RS10505, HMPREF1030_RS18660, HMPREF1030_RS18730, HMPREF1030_RS18655, HMPREF1030_RS18535, HMPREF1030_RS18540, HMPREF1030_RS18905, HMPREF1030_RS18700